# Arginine biosynthesis - Pseudomonas nunensis
KEGG pathway pnb00220
Organism: Pseudomonas nunensis (Prokaryotes > Bacteria > other Gammaproteobacteria > Pseudomonas)
The steps and any description are KEGG's general ones. This genome's genes are matched to them by orthology.
Only part of this genome's gene assignments is listed here.
Class: Metabolism > Amino acid metabolism

Ornithine biosynthesis, glutamate => ornithine (module M00028, complete in this genome)
Step 1: L-Glutamate => N-Acetyl-L-glutamate. Acetyl-CoA + L-Glutamate <=> CoA + N-Acetyl-L-glutamate (R00259, EC 2.3.1.1). Catalysed by glutamate N-acetyltransferase / amino-acid N-acetyltransferase: argJ (NK667_02135); amino-acid N-acetyltransferase: argA (NK667_28930).
Step 2: N-Acetyl-L-glutamate => N-Acetyl-L-glutamate 5-phosphate. ATP + N-Acetyl-L-glutamate <=> ADP + N-Acetyl-L-glutamate 5-phosphate (R02649, EC 2.7.2.8). Catalysed by acetylglutamate kinase: argB (NK667_28315).
Step 3: N-Acetyl-L-glutamate 5-phosphate => N-Acetyl-L-glutamate 5-semialdehyde. N-Acetyl-L-glutamate 5-semialdehyde + Orthophosphate + NADP+ <=> N-Acetyl-L-glutamate 5-phosphate + NADPH + H+ (R03443, EC 1.2.1.38). Catalysed by N-acetyl-gamma-glutamyl-phosphate reductase: argC (NK667_30585).
Step 4: N-Acetyl-L-glutamate 5-semialdehyde => N-Acetylornithine. N-Acetylornithine + 2-Oxoglutarate <=> N-Acetyl-L-glutamate 5-semialdehyde + L-Glutamate (R02283, EC 2.6.1.11). Catalysed by acetylornithine/N-succinyldiaminopimelate aminotransferase: NK667_30265.
Step 5: N-Acetylornithine => L-Ornithine. N-Acetylornithine + H2O <=> Acetate + L-Ornithine (R00669, EC 3.5.1.16). Catalysed by acetylornithine deacetylase: argE (NK667_08215), argE (NK667_09950), argE (NK667_28925). Alternatively: N-Acetylornithine + L-Glutamate <=> L-Ornithine + N-Acetyl-L-glutamate (R02282, EC 2.3.1.35). Catalysed by glutamate N-acetyltransferase / amino-acid N-acetyltransferase: argJ.

Arginine biosynthesis, glutamate => acetylcitrulline => arginine (module M00845, partly present)
Step 1: L-Glutamate => N-Acetyl-L-glutamate. Reaction R00259 (argJ, argA), as in step 1 of module M00028.
Step 2: N-Acetyl-L-glutamate => N-Acetyl-L-glutamate 5-phosphate. Reaction R02649 (argB), as in step 2 of module M00028.
Step 3: N-Acetyl-L-glutamate 5-phosphate => N-Acetyl-L-glutamate 5-semialdehyde. Reaction R03443 (argC), as in step 3 of module M00028.
Step 4: N-Acetyl-L-glutamate 5-semialdehyde => N-Acetylornithine. Reaction R02283 (NK667_30265), as in step 4 of module M00028.
Step 5: N-Acetylornithine + Carbamoyl phosphate => N-Acetyl-L-citrulline. Reaction R07245.
Step 6: N-Acetyl-L-citrulline => L-Citrulline. N-Acetyl-L-citrulline + H2O <=> Acetate + L-Citrulline (R09107, EC 3.5.1.16). Catalysed by acetylornithine deacetylase: argE.
Step 7: L-Citrulline + L-Aspartate => N-(L-Arginino)succinate. Reaction R01954.
Step 8: N-(L-Arginino)succinate => L-Arginine + Fumarate. N-(L-Arginino)succinate <=> Fumarate + L-Arginine (R01086, EC 4.3.2.1). Catalysed by argininosuccinate lyase: argH (NK667_10495), argH (NK667_28600).

Ornithine-ammonia cycle (module M00978, partly present)
Step 1: Ammonia => L-Glutamine. ATP + L-Glutamate + Ammonia <=> ADP + Orthophosphate + L-Glutamine (R00253, EC 6.3.1.2). Catalysed by glutamine synthetase: NK667_03040, NK667_07795, NK667_07975, NK667_10615, NK667_20135, glnA (NK667_25455), NK667_28985, NK667_28995.
Step 2: L-Glutamine => Carbamoyl phosphate. 2 ATP + L-Glutamine + HCO3- + H2O <=> 2 ADP + Orthophosphate + L-Glutamate + Carbamoyl phosphate (R00575, EC 6.3.5.5). Catalysed by carbamoyl-phosphate synthase large subunit: carB (NK667_23305); carbamoyl-phosphate synthase small subunit: carA (NK667_23310).
Step 3: Carbamoyl phosphate => L-Citrulline. Reaction R01398.
Step 4: L-Citrulline => N-(L-Arginino)succinate. Reaction R01954.
Step 5: N-(L-Arginino)succinate => L-Arginine. Reaction R01086 (argH), as in step 8 of module M00845.
Step 6: L-Arginine => CO2 + Ammonia. Reaction R13308.

Further reactions
Ammonia <=> Carbamoyl phosphate. ATP + Ammonia + HCO3- <=> ADP + Carbamoyl phosphate + H2O (R00150, EC 2.7.2.2). Catalysed by carbamate kinase: arcC (NK667_02335).
L-Arginine <=> L-Citrulline. L-Arginine + H2O <=> L-Citrulline + Ammonia (R00552, EC 3.5.3.6). Catalysed by arginine deiminase: arcA (NK667_02345).
L-Glutamine => Ammonia. L-Glutamine + H2O <=> L-Glutamate + Ammonia (R00256, EC 3.5.1.2, 6.3.5.5). Catalysed by glutaminase: glsB (NK667_08470); carbamoyl-phosphate synthase large subunit: carB; carbamoyl-phosphate synthase small subunit: carA.
Urea <=> Urea-1-carboxylate. ATP + Urea + HCO3- <=> ADP + Orthophosphate + Urea-1-carboxylate (R00774, EC 6.3.4.6). Catalysed by urea/guanidine carboxylase: uca (NK667_20430).
Urea-1-carboxylate => CO2. Urea-1-carboxylate + H2O <=> 2 CO2 + 2 Ammonia (R00005, EC 3.5.1.54). Catalysed by allophanate hydrolase: atzF (NK667_20435).
Urea => Ammonia + HCO3-. Urea + 2 H2O <=> HCO3- + 2 Ammonia (R13420, EC 3.5.1.5). Catalysed by urease subunit alpha: ureC (NK667_24230); urease subunit gamma: ureA (NK667_24210).
2-Oxoglutarate => L-Glutamate. L-Alanine + 2-Oxoglutarate <=> Pyruvate + L-Glutamate (R00258, EC 2.6.1.2). Catalysed by alanine-synthesizing transaminase: NK667_04360.
2-Oxoglutarate => L-Glutamate. L-Aspartate + 2-Oxoglutarate <=> Oxaloacetate + L-Glutamate (R00355, EC 2.6.1.1). Catalysed by aspartate aminotransferase: NK667_06935, NK667_09355, NK667_23430; aspartate aminotransferase: NK667_19445.

Modules complete in this genome
Ornithine biosynthesis, glutamate => ornithine (M00028)
